Gluconeogenesis in Notoacmeibacter ruber

Class: Carbohydrate biosynthesis. Proteins placed by automatic annotation (unreviewed entries).

Member: glucose-6-phosphate isomerase (EC 5.3.1.9). Genes: pgi (D8780_01775, A0A3L7JF85)
  alpha-D-glucose 6-phosphate = beta-D-fructose 6-phosphate [RHEA:11816]
Member: triose-phosphate isomerase (EC 5.3.1.1). Genes: tpiA (D8780_06810, A0A3L7JC07)
  D-glyceraldehyde 3-phosphate = dihydroxyacetone phosphate [RHEA:18585]
Member: phosphoenolpyruvate carboxykinase (ATP) (EC 4.1.1.49). Genes: pckA (D8780_14225, A0A3L7JEX6)
  oxaloacetate + ATP = phosphoenolpyruvate + ADP + CO2 [RHEA:18617]
Member: pyruvate carboxylase (EC 6.4.1.1). Genes: pyc (D8780_11575, A0A3L7JFX1)
  hydrogencarbonate + pyruvate + ATP = oxaloacetate + ADP + phosphate + H(+) [RHEA:20844]
